Organism: Homo sapiens
Evidence: text mining, prediction, high-throughput screens or automatic expansion of pathway diagrams; not curated as such by hand

Text-mined or predicted regulation:
ZNF699 (Zinc finger protein 699) induces transcription of [this gene product] [ExTRI; PMID 12815105]
Transcription factors without a cited paper, each regulates transcription of [this gene product]: CEBPA, CTCF, E2F1, FOXA1, STAT1, TAL1, TFAP2C [PAZAR, DoRothEA confidence D]; HES1 [ReMap, DoRothEA confidence D]

Target: REC114
Identifier: Q7Z4M0
Protein name: Meiotic recombination protein REC114